Organism: Fragaria vesca

Inferred computationally, by protein orthology, from the curated rice pathway; names of forms and residue numbers follow that pathway's proteins.

Steps (the source gives no order):

Step 1: Methylglyoxal formation from amino acetone
Reaction: aminoacetone [cytosol] + H2O + O2 [cytosol] → NH3 [cytosol] + H2O2 [cytosol] + MGXL [cytosol]
Catalysed by: Homologues of Amine oxidase [cytosol], primary methylamine oxidase activity (EC 1.4.3.21)
Where:
  MGXL = methylglyoxal
  Homologues of Amine oxidase = any of mrna09878.1-v1.0-hybrid, mrna09879.1-v1.0-hybrid, mrna15453.1-v1.0-hybrid

Step 2: Threonine to glycine formation
Reaction: L-Thr → Gly + CH3CHO
Takes place in: cytosol
Catalysed by: mrna16656.1-v1.0-hybrid, L-allo-threonine aldolase activity (EC 4.1.2.49)
Where:
  L-Thr = L-threonine zwitterion
  Gly = glycine zwitterion
  CH3CHO = acetaldehyde

Genes (4): mrna09878.1-v1.0-hybrid, mrna09879.1-v1.0-hybrid, mrna15453.1-v1.0-hybrid, mrna16656.1-v1.0-hybrid

Pathway: Threonine degradation
Plant Reactome R-FVE-1119271; GO: L-threonine catabolic process (GO:0006567)

Part of: Amino acid catabolism